L-proline biosynthesis III

Organism: Theobroma cacao
Source: CocoaCyc enzyme list, placed on PMN pathways by enzyme name (computationally predicted pathway/genome database)

Identifier: PWY-3341
Pathway class: L-proline Biosynthesis
Evidence in the reference record: experimental
References: PMID 8022935, 1384052, 9576796, 8103048, 15032841, 12602867, 14742440

Summary (from the reference record of this pathway):
In addition to be a major constituent of proteins, proline also acts as an osmotic protectant in bacteria, plants and animals that are under osmotic stress. In Arabidopsis, proline can account for up to 20% of the free amino acid pool after salt stress[PMID 8022935]. There are two alternative routes in proline biosynthesis in higher plants: the ornithine and the glutamate pathways. It is also known that, as in plants, both ornithine and glutamate are precursors of proline biosynthesis in microorganisms and mammals. The plant glutamate pathway differs from that in bacteria and human. In bacteria and human, the conversion of glutamate to glutamate-5-semialdehyde (GSA) is catalyzed by two enzymes via two consecutive reactions, whereas, in higher plants the conversion is catalyzed by a bi-functional enzyme in a single reaction[PMID 1384052]. Many research activities have been devoted to understand the relative contributions of the two alternative pathways to the increased proline accumulations under stress. Measurement of free proline content and gene expression and enzyme activity levels from salt-stress treated plants[PMID 9576796] showed that in young Arabidopsis plants, both the ornithine and the glutamate pathways contribute to the increase of proline level during osmotic stress, whereas, in adult plants, only the glutamate pathway plays an important role in proline accumulation. The decreased ornithine aminotransferase (OAT) and increased pyrroline-5-carboxylate synthetase (P5CS) transcripts level in salt-stressed month bean plants suggested that the glutamate pathway is the major contributor in proline accumulation upon osmotic stress[PMID 8103048]. The same study also found that the glutamate pathway is upregulated under nitrogen limitation, whereas, the ornithine pathway is prominent under high nitrogen input. Studies of transcripts level of P5CS and OAT and their correlations with the free proline content in Medicago, however, suggested that both the ornithine and the glutamate pathways contribute to the osmotic stress-induced proline accumulation[PMID 15032841]. Abscisic acid (ABA) and salt stress stimulate proline biosynthesis in plants[PMID 12602867]. On the other hand, phospholipase D (PLD) was shown a negative regulator of proline biosynthesis in Arabidopsis thaliana[PMID 14742440]. The first reaction catalyzed by P5CS is the rate-limiting step. P5CS is primarily regulated at the transcriptional level[PMID 9351242].

Reaction steps:
1. L-glutamate + ATP => γ-L-glutamyl 5-phosphate + ADP (EC 2.7.2.11; GLUTKIN-RXN)
   enzyme: glutamate 5-kinase, encoded by Thecc.10G034600, Thecc.05G032200
2. γ-L-glutamyl 5-phosphate + NADPH + H+ => L-glutamate 5-semialdehyde + phosphate + NADP+ (EC 1.2.1.41; GLUTSEMIALDEHYDROG-RXN)
   enzyme: glutamate-5-semialdehyde dehydrogenase, encoded by Thecc.10G034600, Thecc.05G032200
3. L-ornithine + 2-oxoglutarate => L-glutamate + L-glutamate 5-semialdehyde (EC 2.6.1.13; ORNITHINE-GLU-AMINOTRANSFERASE-RXN)
   enzyme: ornithine aminotransferase, encoded by Thecc.06G147800
4. L-glutamate 5-semialdehyde <=> H+ + H2O + (S)-1-pyrroline-5-carboxylate (SPONTPRO-RXN; spontaneous)
   follows step 2
5. (S)-1-pyrroline-5-carboxylate + NAD(P)H + 2 H+ => L-proline + NAD(P)+ (EC 1.5.1.2; PYRROLINECARBREDUCT-RXN)
   enzyme: pyrroline-5-carboxylate reductase, encoded by Thecc.05G140900

Genes (4): Thecc.10G034600, Thecc.05G032200, Thecc.06G147800, Thecc.05G140900
